GDP-alpha-D-mannose biosynthesis in Nycticryphes semicollaris

Class: Nucleotide-sugar biosynthesis. Proteins placed by automatic annotation (unreviewed entries).

Sub-pathway: alpha-D-mannose 1-phosphate from D-fructose 6-phosphate
Step 1 of 2: mannose-6-phosphate isomerase (EC 5.3.1.8). Genes: Mpi (NYCSEM_R09910, A0A7L1HNT5)
  D-mannose 6-phosphate = D-fructose 6-phosphate [RHEA:12356]
Step 2 of 2: phosphomannomutase (EC 5.4.2.8). Genes: Pmm2 (NYCSEM_R04166, A0A7L1H4P8), Pmm1 (NYCSEM_R00282, A0A7L1H708)
  alpha-D-mannose 1-phosphate = D-mannose 6-phosphate [RHEA:11140]

Not placed at a step:
Other members. Genes: Gmppba (NYCSEM_R01125, A0A7L1HSF3)
